Pathway: beta-Alanine metabolism - Hartmannibacter diazotrophicus
KEGG pathway hdi00410
Organism: Hartmannibacter diazotrophicus (Prokaryotes > Bacteria > Alphaproteobacteria > Hartmannibacter)
Genes are placed on KEGG's reference pathway by orthology. The organism may not use every step.
Class: Metabolism > Metabolism of other amino acids

[Pyrimidine degradation, uracil => beta-alanine, thymine => 3-aminoisobutanoate (module M00046, complete in this genome)]
Step 1: Uracil <=> 5,6-Dihydrouracil. 5,6-Dihydrouracil + NAD+ <=> Uracil + NADH + H+ (R00977, EC 1.3.1.1). Catalysed by dihydropyrimidine dehydrogenase (NAD+) subunit PreT: gltD (HDIA_1458); dihydropyrimidine dehydrogenase (NAD+) subunit PreA: preA (HDIA_1459).
Step 2: 5,6-Dihydrouracil <=> 3-Ureidopropionate. 5,6-Dihydrouracil + H2O <=> 3-Ureidopropionate (R02269, EC 3.5.2.2). Catalysed by dihydropyrimidinase: dht (HDIA_1467).
Step 3: 3-Ureidopropionate <=> beta-Alanine. 3-Ureidopropionate + H2O <=> beta-Alanine + CO2 + Ammonia (R00905, EC 3.5.1.6). Catalysed by beta-ureidopropionase / N-carbamoyl-L-amino-acid hydrolase: amaB_1 (HDIA_1466), HDIA_3087, HDIA_3257, amaB_3 (HDIA_4555).
Step 4: New starting compound: Thymine => (R)-5,6-Dihydrothymine. (R)-5,6-Dihydrothymine + NAD+ <=> Thymine + NADH + H+ (R11026, EC 1.3.1.1). Catalysed by dihydropyrimidine dehydrogenase (NAD+) subunit PreT: gltD; dihydropyrimidine dehydrogenase (NAD+) subunit PreA: preA.
Step 5: (R)-5,6-Dihydrothymine => (R)-3-Ureidoisobutyrate. (R)-5,6-Dihydrothymine + H2O <=> (R)-3-Ureidoisobutyrate (R03055, EC 3.5.2.2). Catalysed by dihydropyrimidinase: dht.
Step 6: (R)-3-Ureidoisobutyrate => (R)-3-Amino-2-methylpropanoate. (R)-3-Ureidoisobutyrate + H2O <=> (R)-3-Amino-2-methylpropanoate + CO2 + Ammonia (R04666, EC 3.5.1.6). Catalysed by beta-ureidopropionase / N-carbamoyl-L-amino-acid hydrolase: amaB_1, HDIA_3087, HDIA_3257, amaB_3.

[Further reactions]
- Propenoyl-CoA <=> 3-Hydroxypropionyl-CoA. 3-Hydroxypropionyl-CoA <=> Propenoyl-CoA + H2O (R03045, EC 4.2.1.17). Catalysed by 3-hydroxyacyl-CoA dehydrogenase / enoyl-CoA hydratase / 3-hydroxybutyryl-CoA epimerase: fadJ (HDIA_4785).
- 3-Oxopropanoate => Acetyl-CoA. 3-Oxopropanoate + CoA + NAD+ <=> Acetyl-CoA + CO2 + NADH + H+ (R00705, EC 1.2.1.18, 1.2.1.27). Catalysed by malonate-semialdehyde dehydrogenase (acetylating) / methylmalonate-semialdehyde dehydrogenase: mmsA (HDIA_1464).
- 3-Oxopropanoate => Acetyl-CoA. 3-Oxopropanoate + CoA + NADP+ <=> Acetyl-CoA + CO2 + NADPH + H+ (R00706, EC 1.2.1.18). Catalysed by malonate-semialdehyde dehydrogenase (acetylating) / methylmalonate-semialdehyde dehydrogenase: mmsA.
- 3-Oxopropanoate <=> beta-Alanine. L-Alanine + 3-Oxopropanoate <=> Pyruvate + beta-Alanine (R00907, EC 2.6.1.18). Catalysed by beta-alanine--pyruvate transaminase: HDIA_1463, HDIA_3277.
- beta-Alanine => Pantothenate. ATP + (R)-Pantoate + beta-Alanine <=> AMP + Diphosphate + Pantothenate (R02473, EC 6.3.2.1). Catalysed by pantoate--beta-alanine ligase: panC (HDIA_1386).
- Malonyl-CoA => Acetyl-CoA. Malonyl-CoA <=> Acetyl-CoA + CO2 (R00233, EC 4.1.1.9). Catalysed by malonyl-CoA decarboxylase: HDIA_4365.
- 3-Aminopropanal => beta-Alanine. 3-Aminopropanal + NAD+ + H2O <=> beta-Alanine + NADH + H+ (R00904, EC 1.2.1.3). Catalysed by aldehyde dehydrogenase (NAD+): aldA (HDIA_0219), puuC (HDIA_0813), ald_2 (HDIA_1869).
- 4-Aminobutyraldehyde => 4-Aminobutanoate. 4-Aminobutyraldehyde + NAD+ + H2O <=> 4-Aminobutanoate + NADH + H+ (R02549, EC 1.2.1.19, 1.2.1.3). Catalysed by aldehyde dehydrogenase (NAD+): aldA, puuC, ald_2; aminobutyraldehyde dehydrogenase: prr (HDIA_4501).

[Modules complete in this genome]
- Pyrimidine degradation, uracil => beta-alanine, thymine => 3-aminoisobutanoate (M00046)
